Molybdopterin biosynthesis in Oribacterium sinus F0268

Class: Cofactor biosynthesis. Proteins placed by automatic annotation (unreviewed entries).

Member: molybdopterin molybdotransferase (EC 2.10.1.1). Genes: HMPREF6123_2366 (C2L0U7)
  adenylyl-molybdopterin + molybdate = Mo-molybdopterin + AMP + H(+) [RHEA:35047]
Member: GTP 3',8-cyclase (EC 4.1.99.22). Genes: moaA (HMPREF6123_2364, C2L0U5)
  GTP + AH2 + S-adenosyl-L-methionine = (8S)-3',8-cyclo-7,8-dihydroguanosine 5'-triphosphate + 5'-deoxyadenosine + L-methionine + A + H(+) [RHEA:49576]
Member: cyclic pyranopterin monophosphate synthase (EC 4.6.1.17). Genes: moaC (HMPREF6123_2356, C2L0T7)
  (8S)-3',8-cyclo-7,8-dihydroguanosine 5'-triphosphate = cyclic pyranopterin phosphate + diphosphate [RHEA:49580]
Other members. Genes: HMPREF6123_2363 (C2L0U4), HMPREF6123_2400 (C2L0Y1)
